A KEGG organism pathway
Organism: Methanosarcina barkeri MS (Prokaryotes > Archaea > Methanobacteriota > Methanosarcina)
The steps and any description are KEGG's general ones. This genome's genes are matched to them by orthology.

Reactions
- L-Glutamate => L-Glutamyl 5-phosphate. ATP + L-Glutamate <=> ADP + L-Glutamyl 5-phosphate (R00239, EC 2.7.2.11). Catalysed by glutamate 5-kinase: MSBRM_3051.
- L-Glutamyl 5-phosphate => L-Glutamate 5-semialdehyde. L-Glutamate 5-semialdehyde + Orthophosphate + NADP+ <=> L-Glutamyl 5-phosphate + NADPH + H+ (R03313, EC 1.2.1.41). Catalysed by glutamate-5-semialdehyde dehydrogenase: MSBRM_3052.

This pathway is Carbapenem biosynthesis - Methanosarcina barkeri MS.
KEGG pathway mby00332
Class: Metabolism > Biosynthesis of other secondary metabolites
